Regulation of Wnt / B-catenin signaling by small molecule compounds
Organism: Equus caballus. WikiPathways WP3664.
This pathway was inferred from Homo sapiens pathway WP3664.gpml (WP3664_r139127) with a 95.0% conversion rate.
Classified as: gastrointestinal carcinoma; altered Wnt signaling pathway; growth factor signaling pathway

The Wnt/B-catenin pathway begins with Wnt family activation by MBOAT that allows Wnt proteins to translocate out of a cell and bind to FZD and LRP to form a complex. This complex stimulates B-catenin to bind to the TF/LEF complex to regulate gene expression in the cell. Regulation of this pathway takes place at different levels. The Wnt signaling can be inhibited by DKK3, FZD7, SFRP4, FZD8, V3Nter, and Wnt antibodies or FZD antibodies that inhibit FZD and do not allow formation of FZD/LRP/Wnt complex. Another level of regulation is the destruction complex (TNKS/AXIN/GSK3B/APC/CK1a/CK1e) that is regulated by XAV939, DVL, IC261, and Pyrvinium to catalyze the breakdown of B-catenin, inhibiting its binding to the TCF/LEF complex. Several substances including retinoids, glucocorticoids, and ICG-001 inhibit the TCF/LEF complex to stop Wnt/B-catenin signaling pathways from promoting gene transcription. This pathway is based on figure 4 from White et al.


Proteins on this pathway have targeted assays available via the CPTAC Assay Portal.

Interactions (the order is not curated; it follows the arrows of the diagram):
1. IWP-2 inhibits MBOAT1
2. MBOAT1 leads to WNT1 (dashed line)
3. WNT1 leads to WNT1
4. WNT1 binds LRP1:FZD1 complex
5. V3Nter; WNT antibodies (FZD8, DKK3, SFRP4, FZD7) inhibits WNT1
6. FZD antibodies inhibits LRP1:FZD1 complex
7. DVL PDZ domains (NSC668036) inhibits DVL2
8. DVL2 leads to GSK3B:CK1E:APC:CSNK1A1:CTNNB1:TNKS:AXIN1 {Ub} complex
9. XAV939 inhibits TNKS
10. Pyrvinium leads to CSNK1A1
11. IC261 inhibits CK1E
12. CTNNB1 is converted to degradation
13. (iCRT14, PRK222-815, PRK118-744, NC043, iCRT5, CGP049090, Retinoids, Glucocorticoids, PRK118-310, 1a,25-(OH)2D3, ICG-001, PRK115-584, iCRT3) inhibits LEF1:TCF4:CTNNB1 complex
14. LEF1:TCF4:CTNNB1 complex -> Gene transcription [nucleus] (transcription/translation)

Genes and proteins (17): FZD8, LEF1, DKK3, SFRP4, FZD7, DVL2, LRP1, MBOAT1, FZD1, GSK3B, WNT1, APC, TCF4, CSNK1A1, CTNNB1, TNKS, AXIN1

Metabolites: iCRT14 (PubChem-compound 5967294), NSC668036 (Chemspider 338019), PRK222-815, PRK118-744, IWP-2 (PubChem-compound 2155128), NC043 (CAS 1053172-87-4), iCRT5 (PubChem-compound 71749442), CGP049090 (CHEBI:3556), Retinoids (CHEBI:26537), XAV939 (CHEBI:62878), Pyrvinium (CHEBI:8687), Glucocorticoids (CHEBI:24261), PRK118-310, 1a,25-(OH)2D3 (PubChem-compound 5280453), ICG-001 (PubChem-compound 11238147), PRK115-584, iCRT3 (PubChem-compound 6622273), IC261 (CHEBI:92168)

Notes on components:
- PRK222-815: Identifier Not Found
- PRK118-744: Identifier Not Found
- LRP1: LRP Not Specified
- PRK118-310: Identifier Not Found
- FZD1: FZD Not Specified
- PRK115-584: Identifier Not Found
- WNT1: Wnt Not Specified
References:
- White BD et al. (2012) Dysregulation of Wnt/β-catenin signaling in gastrointestinal cancers. Gastroenterology. PMID 22155636